Oxidative phosphorylation - Microbacterium jiangjiandongii
KEGG pathway mji00190
Organism: Microbacterium jiangjiandongii (Prokaryotes > Bacteria > Actinomycetota > Microbacterium)
The steps and any description are KEGG's general ones. This genome's genes are matched to them by orthology.
Only part of this genome's gene assignments is listed here.
Class: Metabolism > Energy metabolism

Reactions:
  Succinate + Quinone => Fumarate + Hydroquinone. Quinone + Succinate <=> Hydroquinone + Fumarate (R02164, EC 1.3.5.1). Catalysed by succinate dehydrogenase flavoprotein subunit: sdhA (QNO14_03035); succinate dehydrogenase cytochrome b subunit: sdhC (QNO14_03045).

Other genes on the map:
  cydB (QNO14_11450): cytochrome bd ubiquinol oxidase subunit II [K00426; EC 7.1.1.7]
  ppa (QNO14_00895): inorganic pyrophosphatase [K01507; EC 3.6.1.1]
  atpB (QNO14_03905): F-type H+-transporting ATPase subunit a [K02108]
  atpE (QNO14_03910): F-type H+-transporting ATPase subunit c [K02110]
  atpA (QNO14_03925): F-type H+/Na+-transporting ATPase subunit alpha [K02111; EC 7.1.2.2, 7.2.2.1]
  atpD (QNO14_03935): F-type H+/Na+-transporting ATPase subunit beta [K02112; EC 7.1.2.2, 7.2.2.1]
  QNO14_05615: heme o synthase [K02257; EC 2.5.1.141]
  ctaD (QNO14_05370): cytochrome c oxidase subunit I [K02274; EC 7.1.1.9]
  ctaD (QNO14_08925): cytochrome c oxidase subunit I [K02274; EC 7.1.1.9]
  coxB (QNO14_05365): cytochrome c oxidase subunit II [K02275; EC 7.1.1.9]
  QNO14_05395: Rieske 2Fe-2S domain-containing protein [K03890; EC 7.1.1.8]

Modules complete in this genome:
  Succinate dehydrogenase, prokaryotes (M00149)
  Cytochrome bc1 complex respiratory unit (M00151)
  Cytochrome c oxidase, prokaryotes (M00155)
  F-type ATPase, prokaryotes and chloroplasts (M00157)
